Organism: Homo sapiens

Predicted complexes listed under this subunit:
[this subunit], MALL [hu.MAP3]
KLRG2, [this subunit] [hu.MAP3]
[this subunit], MALL, F11R [hu.MAP3]
[this subunit], MALL, FBXO34 [hu.MAP3]
KLRG2, WNT11, [this subunit], FGFRL1, ZDHHC6 [hu.MAP2]

Subunit: EPHB1